Hopanoid biosynthesis in Brevibacillus gelatini

Class: Secondary metabolite biosynthesis. Proteins placed by automatic annotation (unreviewed entries).

Other members. Genes: shc (EDM57_18370, A0A3M8ASR4)
